Glycine and Serine Metabolism in Carnimonas nigrificans ATCC BAA 78
Subsystem of EMBL GEMs Carnimonas nigrificans ATCC BAA 78, a genome-scale metabolic model of Carnimonas nigrificans ATCC BAA 78. It holds 9 reactions and 12 genes.
The model file names no subsystems; reactions are grouped by the subsystem or pathway that their identifiers have in BiGG, VMH, KEGG or MetaCyc, so a group may be only a fragment of its pathway.

- L-Alanine + Glyoxylate ⇌ Glycine + Pyruvate in the cytosol. Alanine glyoxylate aminotransferase  irreversible (EC 2.6.1.44), encoded by WP_025733624.1.
- L-Serine + 5,6,7,8-Tetrahydrofolate ⇌ Glycine + H2O + 5,10-Methylenetetrahydrofolate in the cytosol. Glycine hydroxymethyltransferase, reversible (EC 2.1.2.1), encoded by WP_025732522.1.
- Acetyl-CoA + Glycine ⇌ L-2-Amino-3-oxobutanoate + CoA in the cytosol. Glycine C-acetyltransferase (EC 2.3.1.37), encoded by WP_025733148.1 or WP_025733675.1.
- NADP+ + D-Serine ⇌ 2-Aminomalonate semialdehyde + H+ + NADPH in the cytosol. D-serine dehydrogenase, encoded by WP_084055394.1.
- NADP+ + L-Serine ⇌ 2-Aminomalonate semialdehyde + H+ + NADPH in the cytosol. L-serine dehydrogenase (EC 1.1.1.276), encoded by WP_025734024.1 or WP_084055394.1.
- 3-Phospho-D-glycerate + NAD+ → 3-Phosphohydroxypyruvate + H+ + NADH in the cytosol. Phosphoglycerate dehydrogenase (EC 1.1.1.95), encoded by WP_025732258.1 or WP_025733544.1.
- 3-Phosphohydroxypyruvate + L-Glutamate → 2-Oxoglutarate + O-Phospho-L-serine in the cytosol. Phosphoserine transaminase (EC 2.6.1.52), encoded by WP_025731952.1.
- H2O + O-Phospho-L-serine → Phosphate + L-Serine in the cytosol. Phosphoserine phosphatase (L-serine) (EC 3.1.3.3), encoded by WP_025732124.1 or WP_025732560.1.
- L-Serine → Ammonium + Pyruvate in the cytosol. L-serine deaminase (EC 4.3.1.19), encoded by WP_025733109.1.

Genes: WP_025733624.1, WP_084055394.1, WP_025732522.1, WP_025733148.1, WP_025733675.1, WP_025734024.1, WP_025732258.1, WP_025733544.1, WP_025731952.1, WP_025732124.1, WP_025732560.1, WP_025733109.1